2650158.4 (emmamglass/ProbioticsAndWomensHealth): Exchange and demand reactions
Organism: Bacteroides luhongzhouii
49 reactions.

Boundary reactions, extracellular, both ways: Thyminose; PAN; L-Tryptophan; Trithionate; L-Histidine; Fe2+; L-Glutamate; N2; BIOT; Nitrite; L-Leucine; Folate; Ca2+; L-Phenylalanine; Na+; L-Tyrosine; Mg; Cl-; Riboflavin; Thiamin; Co2+; L-Methionine; Nicotinamide; Mn2+; L-Valine; Phosphate; K+; Inosine; Nitrate; Deoxyuridine; L-Proline; Pyridoxol; H+; Ubiquinol-8; H2O; D-mannose-6-phosphate; L-Alanine; L-Arginine; L-Asparagine; L-Aspartate; L-Cysteine; L-Glutamine; Glycine; L-Isoleucine; L-Lysine; L-Serine; L-Threonine; D-Glucose.

Boundary reactions, cytosol, leaves the system: Biomass.